Organism: Sphingomonas ginsenosidivorax. Proteins placed by automatic annotation (unreviewed entries).

Member: tRNA (guanine(46)-N(7))-methyltransferase (EC 2.1.1.33). Genes: trmB (FSB78_17130, A0A5C6UJ34)
  guanosine(46) in tRNA + S-adenosyl-L-methionine = N(7)-methylguanosine(46) in tRNA + S-adenosyl-L-homocysteine [RHEA:42708]

Pathway: N(7)-methylguanine-tRNA biosynthesis (trna modification) in Sphingomonas ginsenosidivorax.
